A KEGG organism pathway
Organism: Corynebacterium freiburgense (Prokaryotes > Bacteria > Actinomycetota > Corynebacterium)
Projected from a reference pathway through KEGG orthologs, so not all of it need apply to this organism.

Reactions
* UDP-glucose => UDP-glucuronate. UDP-glucose + H2O + 2 NAD+ <=> UDP-glucuronate + 2 NADH + 2 H+ (R00286, EC 1.1.1.22). Catalysed by UDPglucose 6-dehydrogenase: tuaD (CFREI_08900).
* Ascorbate => L-Ascorbate 6-phosphate. Protein N(pi)-phospho-L-histidine + Ascorbate <=> Protein histidine + L-Ascorbate 6-phosphate (R07671, EC 2.7.1.194). Catalysed by ascorbate PTS system EIIA or EIIAB component: ulaC (CFREI_01870); ascorbate PTS system EIIC component: ulaA (CFREI_01875).

This pathway is Ascorbate and aldarate metabolism - Corynebacterium freiburgense.
KEGG pathway cfg00053
Class: Metabolism > Carbohydrate metabolism
